# Monobactam biosynthesis - Corynebacterium crudilactis
KEGG pathway ccjz00261
Organism: Corynebacterium crudilactis (Prokaryotes > Bacteria > Actinomycetota > Corynebacterium)
Genes are placed on KEGG's reference pathway by orthology. The organism may not use every step.
Class: Metabolism > Biosynthesis of other secondary metabolites

[Reactions]
  L-Aspartate => 4-Phospho-L-aspartate. ATP + L-Aspartate <=> ADP + 4-Phospho-L-aspartate (R00480, EC 2.7.2.4). Catalysed by aspartate kinase: ccrud_01345.
  Sulfate => Adenylyl sulfate. ATP + Sulfate <=> Diphosphate + Adenylyl sulfate (R00529, EC 2.7.7.4). Catalysed by sulfate adenylyltransferase subunit 1: ccrud_12645; sulfate adenylyltransferase subunit 2: ccrud_12650.
  Pyruvate + L-Aspartate 4-semialdehyde => (2S,4S)-4-Hydroxy-2,3,4,5-tetrahydrodipicolinate. L-Aspartate 4-semialdehyde + Pyruvate <=> (2S,4S)-4-Hydroxy-2,3,4,5-tetrahydrodipicolinate + H2O (R10147, EC 4.3.3.7). Catalysed by 4-hydroxy-tetrahydrodipicolinate synthase: ccrud_11935, ccrud_08550.
  (2S,4S)-4-Hydroxy-2,3,4,5-tetrahydrodipicolinate => 2,3,4,5-Tetrahydrodipicolinate. 2,3,4,5-Tetrahydrodipicolinate + NAD+ + H2O <=> (2S,4S)-4-Hydroxy-2,3,4,5-tetrahydrodipicolinate + NADH + H+ (R04198, EC 1.17.1.8). Catalysed by 4-hydroxy-tetrahydrodipicolinate reductase: ccrud_08560.
  (2S,4S)-4-Hydroxy-2,3,4,5-tetrahydrodipicolinate => 2,3,4,5-Tetrahydrodipicolinate. 2,3,4,5-Tetrahydrodipicolinate + NADP+ + H2O <=> (2S,4S)-4-Hydroxy-2,3,4,5-tetrahydrodipicolinate + NADPH + H+ (R04199, EC 1.17.1.8). Catalysed by 4-hydroxy-tetrahydrodipicolinate reductase: ccrud_08560.

[Other genes on the map]
  ccrud_01350: aspartate-semialdehyde dehydrogenase [K00133; EC 1.2.1.11]
